CTP biosynthesis via de novo pathway in Brugia pahangi

Class: Pyrimidine metabolism. Proteins placed by automatic annotation (unreviewed entries).

Sub-pathway: CTP from UDP
Step 2 of 2: CTP synthase (glutamine hydrolyzing) (EC 6.3.4.2). Genes: BPAG_LOCUS13241 (A0A0N4TWJ9)
  UTP + L-glutamine + ATP + H2O = CTP + L-glutamate + ADP + phosphate + 2 H(+) [RHEA:26426]
